Oxidoreductases: reducing C-O-C group as acceptor (EC 1.23) in the metabolic network rhea_ARATH of Arabidopsis thaliana (Mouse-ear cress)

- violaxanthin de-epoxidase: 2 L-dehydroascorbate + all-trans-zeaxanthin + 2 H2O <=> 2 L-ascorbate + all-trans-violaxanthin [generic compartment 1]. Genes: NPQ1. EC 1.23.5.1
- (+)-pinoresinol reductase: (+)-lariciresinol + NADP(+) <=> (+)-pinoresinol + NADPH + H(+) [generic compartment 1]. Genes: PRR1. EC 1.23.1.1
- (-)-pinoresinol reductase: (-)-lariciresinol + NADP(+) <=> (-)-pinoresinol + NADPH + H(+) [generic compartment 1]. Genes: PRR2 or PRR1. EC 1.23.1.3
